Xyloglucan biosynthesis

Organism: Cucumis melo
Source: Plant Reactome R-CML-5655101; GO: xyloglucan biosynthetic process (GO:0009969)

Inferred computationally, by protein orthology, from the curated rice pathway; names of forms and residue numbers follow that pathway's proteins.

Part of: Carbohydrate metabolism

Steps (the source gives no order; links and order are inferred where one step's product is used by another):

Reaction 1: (1->4)-beta-D-glucan + UDP-xyl -> GXGG xyloglucan + UDP
Reaction: (1->4)-beta-D-glucan + UDP-Xyl -> GXGG xyloglucan + UDP
Compartment: Golgi lumen
Where:
  UDP-Xyl = UDP-alpha-D-xylose(2-)
  GXGG xyloglucan = GXGG xylogulcan
Next: step 2

Reaction 2: UDP-xyl + GXGG xyloglucan -> XXXG xyloglucan + UDP
Reaction: 2 UDP-Xyl + GXGG xyloglucan -> XXXG xyloglucan + 2 H+ + 2 UDP
Compartment: Golgi lumen
Catalysed by: Xyloglucan Xylosyl transferase, xyloglucan 6-xylosyltransferase activity (EC 2.4.2.39)
Where:
  XXXG xyloglucan = XXXG xylogulcan
  Xyloglucan Xylosyl transferase = any of LOC103484867, MELO3C000841.2, Homologues of Xyloglucan Xylosyl transferase (LOC_Os02g32750)
  Homologues of Xyloglucan Xylosyl transferase (LOC_Os02g32750) = any of MELO3C000841.2, MELO3C017191.2
Next: step 3

Reaction 3: XXXG xyloglucan + UDP-Gal -> XXLG xyloglucan + UDP
Reaction: XXXG xyloglucan + UDP-Gal -> XXLG xyloglucan + UDP
Compartment: Golgi lumen
Catalysed by: LOC103489833, hexosyltransferase activity (EC 2.4.1)
Where:
  UDP-Gal = UDP-alpha-D-galactose(2-)
  XXLG xyloglucan = XXLG xylogulcan

Reaction 4: XLLG xyloglucan + GDP-fuc -> XLFG xyloglucan + GDP
Reaction: XLLG xyloglucan + GDP-Fuc -> XLFG xyloglucan + GDP + H+
Compartment: Golgi lumen
Catalysed by: alpha-1,2-fucosyltransferase, 3-galactosyl-N-acetylglucosaminide 4-alpha-L-fucosyltransferase activity (EC 2.4.1.65)
Where:
  XLLG xyloglucan = XLLG xylogulcan
  GDP-Fuc = GDP-beta-L-fucose(2-)
  XLFG xyloglucan = XLFG xylogulcan
  alpha-1,2-fucosyltransferase = any of Homologues of alpha-1,2-fucosyltransferase (LOC_Os02g52640), LOC103489833
  Homologues of alpha-1,2-fucosyltransferase (LOC_Os02g52640) = any of MELO3C016188.2, LOC103489147, LOC103487595

Members (7): LOC103484867, LOC103487595, LOC103489147, LOC103489833, MELO3C000841.2, MELO3C016188.2, MELO3C017191.2